Membrane bioenergetics in Marinococcus halotolerans DSM 16375
Subsystem of EMBL GEMs Marinococcus halotolerans DSM 16375, a genome-scale metabolic model of Marinococcus halotolerans DSM 16375. It holds 3 reactions and 11 genes.
The model file names no subsystems; reactions are grouped by the subsystem or pathway that their identifiers have in BiGG, VMH, KEGG or MetaCyc, so a group may be only a fragment of its pathway.

1. Menauinol oxidase  72 protons
   4 H+ [cytosol] + 0.5 O2 [cytosol] + Menaquinol 7 [cytosol] => H2O [cytosol] + 4 H+ [extracellular space] + Menaquinone 7 [cytosol]
   Genes: WP_022792509.1 and WP_022792510.1 and WP_027847148.1 and WP_051143826.1

2. NADH dehydrogenase  Menaquinone 7  no proton
   H+ + Nicotinamide adenine dinucleotide - reduced + Menaquinone 7 => Nicotinamide adenine dinucleotide + Menaquinol 7  (cytosol)
   Genes: WP_022794142.1 or WP_027847344.1

3. Nitrate reductase
   2 H+ [cytosol] + Nitrate [cytosol] + Menaquinol 7 [cytosol] => H2O [cytosol] + Nitrite [cytosol] + 2 H+ [extracellular space] + Menaquinone 7 [cytosol]
   Genes: (WP_022794413.1 and WP_022794414.1) or (WP_022794515.1 and WP_022794516.1 and WP_022794517.1)

Genes: WP_022792509.1, WP_022792510.1, WP_027847148.1, WP_051143826.1, WP_022794142.1, WP_027847344.1, WP_022794413.1, WP_022794414.1, WP_022794515.1, WP_022794516.1, WP_022794517.1